Organism: Pseudonocardia asaccharolytica DSM 44247 = NBRC 16224. Proteins placed by automatic annotation (unreviewed entries).

Member: 3-hydroxyacyl-CoA dehydrogenase (EC 1.1.1.35). Genes: fadB (PA7_42780, A0A511D6N1)
  a (3S)-3-hydroxyacyl-CoA + NAD(+) = a 3-oxoacyl-CoA + NADH + H(+) [RHEA:22432]
Other members. Genes: PA7_36710 (A0A511D868)

Pathway: fatty acid beta-oxidation (lipid metabolism) in Pseudonocardia asaccharolytica DSM 44247 = NBRC 16224.
